Organism: Acetobacter pomorum. Proteins placed by automatic annotation (unreviewed entries).

Member: anhydro-N-acetylmuramic acid kinase (EC 2.7.1.170). Genes: anmK (CSR02_08640, A0A2G4RBN4)
  1,6-anhydro-N-acetyl-beta-muramate + ATP + H2O = N-acetyl-D-muramate 6-phosphate + ADP + H(+) [RHEA:24952]

Pathway: 1,6-anhydro-N-acetylmuramate degradation (amino-sugar metabolism) in Acetobacter pomorum.
